# Vesicle trafficking > post-Golgi trafficking > target membrane fusion > regulation > regulatory protein (alpha-SNAP/SEC17)

Organism: Oryza sativa ssp. indica
Source: MapMan bin assignment (PLAZA 5.0)

Genes assigned to this bin (1):
- OsR498G0815641700.01

Identifier: 22.3.5.2.5
Parent bin: Vesicle trafficking > post-Golgi trafficking > target membrane fusion > regulation
